Lipooligosaccharide biosynthesis in Neisseria zalophi

Class: Bacterial outer membrane biogenesis. Proteins placed by automatic annotation (unreviewed entries).

Other members. Genes: D0T92_11135 (A0A5J6Q111)
